# Nucleotide metabolism > purines > ribonucleotide (RN) anabolism > adenylosuccinate lyase

Organism: Brassica oleracea
Source: MapMan bin assignment (PLAZA 5.0)

Genes assigned to this bin (4):
BolC7t45473H, BolC1t01210H, BolC2t06646H, BolC3t20388H

Identifier: 6.1.1.8
Parent bin: Nucleotide metabolism > purines > ribonucleotide (RN) anabolism
